DTTP biosynthesis in Candidatus Kinetoplastidibacterium galati TCC219

Class: Pyrimidine metabolism. Proteins placed by automatic annotation (unreviewed entries).

Member: thymidylate synthase (EC 2.1.1.45). Genes: thyA (ST1E_0342, M1M0H8)
  dUMP + (6R)-5,10-methylene-5,6,7,8-tetrahydrofolate = 7,8-dihydrofolate + dTMP [RHEA:12104]
